One subsystem of EMBL GEMs Pseudodesulfovibrio aespoeensis Aspo 2, a genome-scale metabolic model of Pseudodesulfovibrio aespoeensis Aspo 2: 3 reactions and 2 genes.
The model file names no subsystems; reactions are grouped by the subsystem or pathway that their identifiers have in BiGG, VMH, KEGG or MetaCyc, so a group may be only a fragment of its pathway.

1. Fatty acid  CoA ligase  hexadecanoate, EC 6.2.1.3
   ATP + CoA + Hexadecanoate (n-C16:0) → AMP + Palmitoyl-CoA (n-C16:0CoA) + Diphosphate  (cytosol)
   Genes: WP_013513500.1 or WP_013515868.1

2. Fatty acid  CoA ligase  hexadecenoate
   ATP + CoA + Hexadecenoate (n-C16:1) → AMP + Hexadecenoyl-CoA (n-C16:1CoA) + Diphosphate  (cytosol)
   Genes: WP_013513500.1 or WP_013515868.1

3. Fatty acid  CoA ligase  octadecenoate
   ATP + CoA + Octadecenoate (n-C18:1) → AMP + Octadecenoyl-CoA (n-C18:1CoA) + Diphosphate  (cytosol)
   Genes: WP_013513500.1 or WP_013515868.1

Subsystem: Fatty acid activation